MapMan bin: Protein translocation > nucleus > nucleocytoplasmic transport > nuclear pore complex (NPC) > outer ring > scaffold nucleoporin (NUP96/MOS3)
Species: Setaria viridis
Database: MapMan bin assignment (PLAZA 5.0)
Identifier: 23.5.1.1.1.4
Parent bin: Protein translocation > nucleus > nucleocytoplasmic transport > nuclear pore complex (NPC) > outer ring

Genes assigned to this bin (2):
- LOC117855614 (nuclear pore complex protein NUP96)
- LOC117835957 (nuclear pore complex protein NUP96)
